Carbohydrate-active enzymes of one genome, by CAZy family (JGI protein ids).
Glycoside Hydrolases (GH) in 484 proteins; GlycosylTransferases (GT) in 130 proteins; Polysaccharide Lyases (PL) in 36 proteins; Carbohydrate Esterases (CE) in 63 proteins; Auxiliary Activitys (AA) in 229 proteins; Carbohydrate-Binding Modules (CBM) in 138 proteins

GH1
  2030873
  2036488
  629820
GH2
  2045530
  2428888
  1822759
GH3
  1795712
  1957947
  2195888
  2038299
  1822757
  2038305
  2437988
  2260657
  1957946
  2166957
  2234580
  2231361
  2025407
  2167605
  2056410
  2109914
  2190675
  2231635
  2049731
  1949327
  2320314
  2231386
  1818757
  1825659
  1944833
  2218139
  1808719
  1981853
  2178852
  899564
  2164616
GH5
  1982736
  2016183
  1815404
  2210243
  2445154
  1903008
  1953674
  1830452
  2179283
  2003821
  1771050
  2076077
  1820276
  2221311
  105443
  2310936
  2298130
  2429903
  2228266
  1143235
  2344440
  1842012
  446616
  1983104
  2073241
  2224810
  2241382
  2435996
  2050027
  2086849
  2440826
  2056663
GH7
  1974067
  1959441
GH7+CBM1
  497774
GH9
  25065
GH10
  2167644
  2213494
GH10+CBM1
  2378728
GH11
  1796061
  2432597
GH11+CBM1
  2166018
GH12
  2160962
  1810128
  2299895
GH13
  2164311
  2231221
  1255040
  1799474
  2066439
  1792980
  1999104
GH13+CBM20
  1818797
  1819183
GH13+CBM20+CBM20+CBM20
  1876077
GH13+GH133
  2018024
GH13+GT5
  1983366
GH15
  2243478
GH15+CBM20
  1836402
  1789101
  1823388
  1809555
GH16
  1032333
  1964417
  1989888
  1820628
  2016481
  86770
  2025259
  1810903
  1211253
  2163596
  1993836
  1793306
  2002506
  1799542
  2240636
  2166241
  1804070
  2065683
  2026756
  1980994
  2216134
  1958656
  2080778
  1996944
  1824456
  2210582
  2207964
  2039252
  1981302
  2225244
  2234685
  1809686
  2224584
  2023770
GH17
  2008149
  1989810
  1868785
  2232649
  2426854
GH18
  1915042
  2162401
  2207197
  773676
  2002513
  1777315
  1921589
  2207205
  2314240
  1919639
  1783910
  1701380
  1987159
  1845732
  1833235
  1772348
  2162799
  2444898
  1878801
  2330487
  2391810
  1395745
  1734206
  813775
  2167811
  1812011
  2044942
  1770365
  2066126
GH18+CBM5
  349164
  1824380
  555917
GH18+CBM5+CBM5
  1780254
GH20
  2012403
  2012567
  221027
  2161925
  1866599
  2187375
GH23
  756129
GH24
  1940783
GH25
  2166436
GH27
  1930165
  509752
  2235294
  2351104
  1962361
GH27+CBM35
  910857
GH28
  2074371
  1943004
  2213624
  715538
  1779539
  2227299
  1850619
  1801502
  2065744
  1833689
  1648619
  2167148
  1819916
  1847926
  1957314
  1861020
  1785022
  2218587
  1999857
  2097962
  2164434
  2440278
  2086159
  1784282
  1999852
  2037416
  2108761
  2033606
  1916525
  2167579
  2325160
  1784335
  1801433
  923227
  1957315
  1948332
  810548
  2195558
  2123106
  2072437
  1955820
GH29
  1773478
  1998268
  1947473
GH30
  1814254
  1772536
  2041176
  2042795
  984571
  1918094
GH30+CBM1
  2165884
GH31
  1845873
  2240735
  977815
  2162420
  2211652
  2227462
  1978576
  1791932
GH32
  2183626
GH35
  273247
  1807919
  2207297
  1814854
  2170000
  2246703
  1793157
  2437935
  1912965
  1952442
  1974885
  2165569
  2167071
  2222442
  388579
GH37
  2007112
  2059142
GH38
  2045070
  1955702
  2206336
  2213670
  974268
GH39
  2219216
  2358748
GH43
  2285527
  1809723
  2215723
  2036401
  2309111
  1045657
  1320729
GH43+CBM35
  2080731
  2195370
  2243788
  1870346
  2285952
GH43+CBM91
  1990193
  2155641
  2164086
  2206820
GH43+CBM91+CBM1
  1798213
GH43+CBMnc
  1775135
GH44
  1799707
GH45
  2001442
GH47
  2068719
  2165367
  2111780
  1824752
  2301348
  1856760
  1803504
  2080346
  2073416
  2066325
  2091900
  1970882
  1829578
  1791473
  1786188
  2169447
  2165136
  2080340
  513150
GH51
  629131
  2236072
  2332090
  804693
  581961
  2226400
  2101333
GH53
  2042283
GH54
  1777343
GH54+CBM42
  2222622
  1789268
  2128257
  1984720
  1793585
GH55
  2393159
  2067311
  1836395
  2185858
  2164114
  1850266
  2165772
  2178452
  519586
  2067262
GH62+CBM1
  2389357
  511740
GH63
  2213455
GH67
  2079233
GH71
  2340743
  2049203
  2196353
  1877933
  1804003
  2382849
  734017
  1790689
  2176120
  496252
GH72
  1806707
  274002
GH72+CBM43
  2277823
  273479
GH74
  2162789
  2213302
GH74+CBM1
  2161291
GH75
  1361393
  1776412
  1986754
  2253395
  2063302
  1827054
  1796540
  2393512
  1796545
  2090523
  2088918
  1700146
  1624043
  2094440
  2132206
  2063203
  1776601
  2208757
GH76
  2036393
  1836350
  1782757
  1277874
  1997424
  1225129
  1938294
  2101471
GH78
  1986069
  2010750
  2206584
GH79
  2221198
  2135375
  2185570
  1830747
  1994034
  2175876
  2000130
  2221571
  2164639
  2047277
  1818352
  2051495
  1994049
  1961170
  2233745
  643989
  2072053
  1824102
GH81+CBM92
  1946117
  1088339
GH85
  2040859
GH88
  2168202
GH92
  1086757
  2161630
  2388947
  2049760
  2165880
  547953
  1068569
GH93
  1308747
  2217967
GH95
  2429818
  1338362
  1824426
  2209453
GH105
  2057278
  2237744
  1988106
GH114
  1837044
  1844389
  2167096
GH115
  2430075
GH125
  2083229
  2093985
  2441460
  2103185
  2094001
GH128
  2164357
  2169497
  1789058
  2065181
  2211251
  2211714
  2166048
  1991681
  1988255
GH131
  2205976
  1898343
GH135
  2095242
  1877188
  2113497
  2057044
GH140
  2155626
  2056712
GH152
  2012733
  2164606
  2332694
GH154
  2167074
GH195
  2046865
  2046848
GHnc
  1983234
  2007130
  2038524
  2088065
  2350198
  2062942
  1941186
GT1
  2055349
  1384237
  2230759
  2223287
  1917477
  1907465
  320429
  2038141
  2214578
  2160268
  2223288
  1996784
  2191461
  1982056
GT2
  1997048
  2011285
  2217662
  2447834
  1832458
  2035191
  2266531
  2182106
  2118212
  1926624
  1949986
  2032623
  2233257
  2214468
  2043053
  2162800
  2024205
  1704353
  2224277
  1812708
GT3
  2160440
GT4
  1802969
  2037408
  2164895
  2164167
  1773821
  2067775
  1990449
GT8
  1819908
  1808896
  1989822
  2236003
  2019392
  2019087
  2019393
  1983831
GT15
  1983245
  1976408
  2007504
  2228431
  1983244
  2167545
  2058178
  2113142
  1798313
  2349905
  2206465
GT17
  2344296
GT20
  1997012
  2164919
  1818292
  2162264
GT21
  1945157
GT22
  1978615
  1774445
  1920391
GT24
  2210856
  1943373
GT31
  1789645
GT32
  95907
GT33
  1997661
GT35
  2208493
GT39
  2052793
  2438722
  2445740
  2166118
  2040979
GT48
  1983068
  2028814
  2217447
  2012743
GT49
  1836409
GT50
  2009921
GT57
  1805799
  1776789
GT58
  2160091
GT59
  1996988
GT66
  2004637
GT69
  2209758
  2211546
  1780740
  1805262
  2217570
GT76
  1817288
GT90
  2208785
  2378452
  2163356
GTnc
  2119622
  2160272
  808576
  2226049
  1823111
  2164772
  2056728
  733143
  2074513
  1956453
  2007027
  721209
  2442381
  1170023
  288668
  2167469
  2064855
  917415
  1953567
  1210834
  2209672
  1955485
  2439230
  2026016
  2094266
  2316896
  1955863
  1066922
PL1
  988331
  2331616
  2326469
  62166
  2221589
  196412
PL3
  2206532
PL4
  1170575
  1773354
  2014714
PL8
  1800724
  1812298
PL14
  2174541
  978302
  2165265
  2163832
  2002449
  1952037
PL20
  2450614
  1828363
  1929974
  2179981
  2222528
PL26
  1868663
PL35
  2016460
  2071593
  1218852
PL38
  499812
  2223445
  2186312
  2165283
  1961365
  2004215
  2161224
  2223444
PL42
  2097911
CE1
  1755977
  1869459
  1701765
  1702815
CE1+CBM1
  2285678
  2167462
  2223759
CE3
  2193309
CE4
  1774810
  1912303
  2048505
  1996410
  983683
  2232637
  1840931
  2020993
  1894269
  2175963
  767187
  1985607
  2066096
CE4+CBM13
  777
CE5
  1293395
  2226902
  1925526
  2037887
  2235163
  2286469
CE8
  2066923
  577219
  2068238
  1950543
  2149985
  2007004
  2007313
  510618
  2439501
  2165010
CE9
  1979592
CE12
  1022213
  1147230
  2353419
CE15
  641145
  1003816
  1783161
CE15+CBM1
  2003338
CE16
  2138093
  2012122
  1371991
  1878233
  2032738
CEnc
  2160475
  1078133
  2211551
  2083067
  2229019
  2082257
  2065584
  1953701
AA1
  2434479
  2376694
  2039704
  2034612
  2219444
  2168609
  176835
  2213332
  2046171
  2244596
  2342244
  2241286
  1033229
  2008989
  1915252
  2040339
  1868868
  2059843
  1916917
  2172110
  2233434
  2244059
  748300
  211020
  2083700
  2126149
  2045256
  1864571
  1320959
  287385
  1944709
  2239090
  2178026
  828716
AA2
  728305
  2248787
  2220712
  2170011
  2224740
  1769145
  1660575
  269326
  2308817
  2023056
  2206591
  1937616
  2042568
  2173329
  2437975
  2436021
  1755156
  1194252
  2243623
  2000867
AA3
  1796309
  2042959
  335190
  2327416
  2162747
  2161655
  2169110
  2209738
  2174008
  1954657
  1915597
  2164401
  2144341
  1114433
  1309728
  2186554
  2188666
  2380059
  2092315
  1817041
  2008158
  2010533
  1796951
  2240528
  1815020
  2359300
  931346
  2223190
  2038938
  2160559
  1307662
  2165154
  2236695
  2092290
  2120565
  2212325
  2032808
  2008400
  1797121
  2219843
  2444966
  1695397
  2060795
  2164409
  1948703
  1690016
  1749438
  1937904
  2440522
  1953394
  2446145
  1762243
  1817076
  2210932
  1684319
  2006720
  1824443
  2165213
  2151563
  2160506
  1940393
  1997393
  940573
  2184459
  2032949
  1756252
  1778457
  2037807
  2215994
  2103631
  1793684
  1772166
  1180479
  2283344
  1848020
  2221275
  1943947
  2226615
  1807730
  1787933
  2316343
  2203183
  2385575
  1804493
  2035297
  1987553
  1830476
  1307341
  1102307
  1894564
  2055916
  1939160
  2000430
  2093390
  2173007
  2221343
  2174818
  2190748
  2104586
  2051796
  1830417
  2032969
  1758562
  1957603
  1946229
  1991555
  1792233
  2216431
AA5
  2159998
  2180306
  1794991
  1958872
  1840951
  1210768
  1987883
  1900492
  2212639
  1958863
  2210006
  2164846
  2175043
  2163115
  1881704
  1368662
  2331414
AA6
  1868825
  1868838
  1990467
  2160847
AA7
  2304067
  2207548
  2095701
  1782488
  1957082
  2167089
  2163972
  2232600
  1313861
AA8+AA3
  2230763
  2223756
AA9
  786217
  1779216
  1806946
  2165408
  2247773
  1831177
  1859200
  1978816
AA9+CBM1
  721276
  2210137
  2050322
  2188016
  2017616
  1993345
AA10
  2443499
  1959451
  1968012
  2200532
  2438166
  2221690
  1959255
AA12
  1886759
AA14
  350205
  2128714
  1774498
  2013069
  2055378
  2053016
AA16
  1824896
  719127
  1800799
  2165191
  1953510
CBM1
  218430
  2009259
  1962570
  1962046
  2111274
  2095479
CBM1+CE16
  1400574
  905543
CBM1+CE3
  2441070
CBM1+CEnc
  2432015
CBM1+GH10
  2344392
  1950137
  2162161
  1930264
  2170883
CBM1+GH45
  1908032
CBM1+GH5
  1814085
  2164665
  1832778
  1149987
  1841712
  2176061
  2066111
CBM1+GH6
  1794550
CBM12
  2229874
CBM13
  2225904
  2117705
  2068045
  2230872
  2045323
  2059890
  695914
  2165923
  1837306
  2230132
  2107919
  1643952
  1943068
  1717248
  1941837
  2442263
  407085
  2236104
CBM13+CBM13
  1984745
  1993730
  1984363
  2064070
CBM18+CBM18+GH18
  1878825
CBM18+GH16
  1955225
  142108
CBM21
  2434452
  1091454
CBM21+GH13
  2226243
CBM48
  2289343
CBM48+GH13
  2160810
CBM50
  1366365
  2216681
  1797371
  1997413
  2183138
CBM50+CBM50
  2196757
  2201704
CBM50+CBM50+CBM18+GH18
  2230831
CBM50+CBM50+CBM50+CBM50
  2035713
CBM50+CBM50+CBM50+CBM50+CBM50
  1901949
CBM50+CBM50+CBM50+CBM50+CBM50+CBM50
  2066125
CBM50+CBM50+CBM50+CBM50+CBM50+CBM50+CBM50
  2233374
CBM52+CBM52
  2043985
CBM67
  2429114
  2190402
  2432905
  510538
  334315
  2210040
  2131627
  2210037
  2065509
  1948958
  1808431
CBM67+CBM67
  1947879
  1950540
  1952415
  888008
CBM67+CBM67+GH78
  565071
  575464
CBM67+GH78
  1998751

Together, these records describe Mycena sp. CBHHK59/15 v1.0 (Myc59_1).